Organism: Kluyveromyces dobzhanskii CBS 2104. Proteins placed by automatic annotation (unreviewed entries).

Sub-pathway: nicotinate D-ribonucleotide from nicotinate
Step 1 of 1: nicotinate phosphoribosyltransferase (EC 6.3.4.21). Genes: KLDO_g1879 (A0A0A8L5V4)
  5-phospho-alpha-D-ribose 1-diphosphate + nicotinate + ATP + H2O = nicotinate beta-D-ribonucleotide + ADP + phosphate + diphosphate [RHEA:36163]

Sub-pathway: deamido-NAD(+) from nicotinate D-ribonucleotide
Step 1 of 1: nicotinate-nucleotide adenylyltransferase (EC 2.7.7.18); nicotinamide-nucleotide adenylyltransferase (EC 2.7.7.1). Genes: KLDO_g1654 (A0A0A8L3A4)
  nicotinate beta-D-ribonucleotide + ATP + H(+) = deamido-NAD(+) + diphosphate [RHEA:22860]
  beta-nicotinamide D-ribonucleotide + ATP + H(+) = diphosphate + NAD(+) [RHEA:21360]

Sub-pathway: NAD(+) from deamido-NAD(+) (L-Gln route)
Step 1 of 1: NAD(+) synthase (glutamine-hydrolyzing) (EC 6.3.5.1). Genes: KLDO_g2140 (A0A0A8L6V2)
  deamido-NAD(+) + L-glutamine + ATP + H2O = L-glutamate + AMP + diphosphate + NAD(+) + H(+) [RHEA:24384]

Pathway: NAD(+) biosynthesis (cofactor biosynthesis) in Kluyveromyces dobzhanskii CBS 2104.
